Pathway: Cyanoamino acid metabolism - Burkholderia dolosa
KEGG pathway bdl00460
Organism: Burkholderia dolosa (Prokaryotes > Bacteria > Betaproteobacteria > Burkholderia)
Genes are placed on KEGG's reference pathway by orthology. The organism may not use every step.
Class: Metabolism > Metabolism of other amino acids

## Reactions
* L-Asparagine => L-Aspartate. L-Asparagine + H2O <=> L-Aspartate + Ammonia (R00485, EC 3.5.1.1). Catalysed by L-asparaginase: AK34_1243; L-asparaginase / beta-aspartyl-peptidase: AK34_4198.
* 3-Cyano-L-alanine => gamma-Glutamyl-beta-cyanoalanine. 3-Cyano-L-alanine + L-Glutamate <=> gamma-Glutamyl-beta-cyanoalanine + H2O (R03970, EC 2.3.2.2). Catalysed by gamma-glutamyltranspeptidase / glutathione hydrolase: ggt (AK34_225), AK34_415, ggt (AK34_4181), AK34_5331.
* 3-Aminopropiononitrile => gamma-Glutamyl-beta-aminopropiononitrile. 3-Aminopropiononitrile + L-Glutamate <=> gamma-Glutamyl-beta-aminopropiononitrile + H2O (R03971, EC 2.3.2.2). Catalysed by gamma-glutamyltranspeptidase / glutathione hydrolase: ggt, AK34_415, AK34_5331.
* Dhurrin => (S)-4-Hydroxymandelonitrile. Dhurrin + H2O <=> (S)-4-Hydroxymandelonitrile + beta-D-Glucose (R10035, EC 3.2.1.21). Catalysed by beta-glucosidase: AK34_4177.
* Glycine <=> L-Serine. 5,10-Methylenetetrahydrofolate + Glycine + H2O <=> Tetrahydrofolate + L-Serine (R00945, EC 2.1.2.1). Catalysed by glycine hydroxymethyltransferase: AK34_2370, glyA2 (AK34_3468).
* Prunasin => Mandelonitrile. Prunasin + H2O <=> Mandelonitrile + D-Glucose (R02558, EC 3.2.1.21). Catalysed by beta-glucosidase: AK34_4177.
* Amygdalin => Prunasin. Prunasin + D-Glucose <=> Amygdalin + H2O (R02985, EC 3.2.1.21). Catalysed by beta-glucosidase: AK34_4177.
* Lotaustralin => (2R)-2-Hydroxy-2-methylbutanenitrile. Lotaustralin + H2O <=> (2R)-2-Hydroxy-2-methylbutanenitrile + beta-D-Glucose (R10039, EC 3.2.1.21). Catalysed by beta-glucosidase: AK34_4177.
* Linamarin => Acetone cyanohydrin. Linamarin + H2O <=> Acetone cyanohydrin + beta-D-Glucose (R10040, EC 3.2.1.21). Catalysed by beta-glucosidase: AK34_4177.
